One subsystem of AGORA2 Enterobacter aerogenes ERR2221162, a genome-scale metabolic model of Enterobacter aerogenes ERR2221162, version 2.01: 8 reactions and 7 genes.

1. acetyl-CoA C-acyltransferase (butanoyl-CoA) (r), EC 2.3.1.16
   Acetyl-CoA + Butanoyl-CoA ⇌ 3-Oxohexanoyl-CoA + CoA  (cytosol)
   Genes: (ERR2221162.contigs.RAST.CDS.2476 or ERR2221162.contigs.RAST.CDS.4602 or ERR2221162.contigs.RAST.CDS.4068) or (ERR2221162.contigs.RAST.CDS.2476 or ERR2221162.contigs.RAST.CDS.4068 or ERR2221162.contigs.RAST.CDS.4602)

2. acetyl-CoA C-acyltransferase (hexanoyl-CoA) (r), EC 2.3.1.16
   Acetyl-CoA + Hexanoyl-CoA (n-C6:0CoA) ⇌ 3-Oxooctanoyl-CoA + CoA  (cytosol)
   Genes: ERR2221162.contigs.RAST.CDS.4602 or ERR2221162.contigs.RAST.CDS.4068 or ERR2221162.contigs.RAST.CDS.2476

3. acetyl-CoA C-acyltransferase (octanoyl-CoA) (r), EC 2.3.1.16
   Acetyl-CoA + Octanoyl-CoA (n-C8:0CoA) ⇌ 3-Oxodecanoyl-CoA + CoA  (cytosol)
   Genes: ERR2221162.contigs.RAST.CDS.4068 or ERR2221162.contigs.RAST.CDS.4602 or ERR2221162.contigs.RAST.CDS.2476

4. acetyl-CoA C-acyltransferase (decanoyl-CoA) (r), EC 2.3.1.16
   Acetyl-CoA + Decanoyl-CoA (n-C10:0CoA) ⇌ 3-Oxododecanoyl-CoA + CoA  (cytosol)
   Genes: ERR2221162.contigs.RAST.CDS.4602 or ERR2221162.contigs.RAST.CDS.4068 or ERR2221162.contigs.RAST.CDS.2476

5. acetyl-CoA C-acyltransferase (dodecanoyl-CoA) (r), EC 2.3.1.16
   Acetyl-CoA + Dodecanoyl-CoA (n-C12:0CoA) ⇌ 3-Oxotetradecanoyl-CoA + CoA  (cytosol)
   Genes: ERR2221162.contigs.RAST.CDS.2476 or ERR2221162.contigs.RAST.CDS.4068 or ERR2221162.contigs.RAST.CDS.4602

6. acetyl-CoA C-acyltransferase (tetradecanoyl-CoA) (r), EC 2.3.1.16
   Acetyl-CoA + Tetradecanoyl-CoA (n-C14:0CoA) ⇌ 3-oxopalmitoyl-CoA(4-) + CoA  (cytosol)
   Genes: ERR2221162.contigs.RAST.CDS.4602 or ERR2221162.contigs.RAST.CDS.4068 or ERR2221162.contigs.RAST.CDS.2476

7. Acetyl Coenzyme A Acp Transacylase, EC 2.3.1.38
   acyl carrier protein + Acetyl-CoA ⇌ Acetyl-ACP + CoA  (cytosol)
   Genes: ERR2221162.contigs.RAST.CDS.2145 and ERR2221162.contigs.RAST.CDS.2141

8. Malonyl Coenzyme A-Acp Transacylase, EC 2.3.1.85
   acyl carrier protein + Malonyl-CoA ⇌ CoA + Malonyl-[acyl-carrier protein]  (cytosol)
   Genes: ERR2221162.contigs.RAST.CDS.1657 or ERR2221162.contigs.RAST.CDS.2142

Genes: ERR2221162.contigs.RAST.CDS.2476, ERR2221162.contigs.RAST.CDS.4602, ERR2221162.contigs.RAST.CDS.4068, ERR2221162.contigs.RAST.CDS.2145, ERR2221162.contigs.RAST.CDS.2141, ERR2221162.contigs.RAST.CDS.1657, ERR2221162.contigs.RAST.CDS.2142

Subsystem: Fatty acid oxidation